MAPK signaling pathway - fly - Pan troglodytes (chimpanzee)
KEGG pathway ptr04013
Organism: Pan troglodytes (chimpanzee) (Eukaryotes > Animals > Mammals > Primates)
Projected from a reference pathway through KEGG orthologs, so not all of it need apply to this organism.
Class: Environmental Information Processing > Signal transduction

The mitogen-activated protein kinase (MAPK) signaling cascades that are highly conserved from yeast to mammals use protein phosphorylation to convey signals intracellularly, and play a crucial role in mitosis, apoptosis, motility and metabolism. In fruit fly, three major classes of MAPK pathways have been distinguished with little or no redundancy, including extracellular signal-regulated kinase (ERK) / Rolled, c-Jun N-terminal kinase (JNK) / Bsk, and p38 kinase. Signals from growth factors or mitogens are dominantly transduced by the ERK pathway, whereas the JNK and p38 pathways are activated mostly by environmental stresses. The MAPK signaling cascades are typically linked to regulation of gene expression, because transcription factors are often the targets of regulatory phosphorylation events.

[Interactions and regulation (reference wiring, genes placed by orthology)]
- EGFR activates SHC1.
- SHC1 activates SOS2/SOS1.
- SOS2/SOS1 activates KRAS.
- KRAS activates BRAF.
- BRAF binds YWHAB group (YWHAB, YWHAQ, YWHAZ, 104006265 [YWHAB_Q_Z], 129138643 [YWHAB_Q_Z], 741140 [YWHAB_Q_Z]).
- BRAF phosphorylates MAP2K1.
- MAP2K1 phosphorylates MAPK3/MAPK1.
- MAPK3/MAPK1 inhibits CIC, TLE6 group (TLE6, TLE2, TLE4, TLE1, TLE3, TLE7) and ETV6/ETV7 by phosphorylation.
- MAPK3/MAPK1 phosphorylates ETS1.
- ETS1 induces expression of PROX1.
- TLE6 group represses expression of NR2E1.
- CIC represses expression of NR2E1.
- ETV6/ETV7 represses expression of PROX1.
- RASA1 inhibits KRAS.
- ROS1 activates GRB2 and PTPN11.
- GRB2 activates SOS2/SOS1.
- PTPN11 activates GRB2.
- SPRY2 inhibits GRB2.
- SPRY2 activates RASA3/112207453 [RASA3].
- RASA3/112207453 [RASA3] inhibits KRAS.
- PPP2CA/PPP2CB/471633 [PPP2C] dephosphorylates KSR2 and BRAF.
- KSR2 binds YWHAB group.
- CNKSR2 activates BRAF.
- CNKSR2 binds SAMD10/SAMD12.
- IPO7 activates MAPK3/MAPK1.
- XPO1 inhibits ETV6/ETV7.
- SIAH1/473557 [SIAH1] binds TBL1Y group (TBL1Y, TBL1XR1, TBL1X, 112204045 [TBL1]).
- SIAH1/473557 [SIAH1] activates UBE2E3 group (UBE2E3, UBE2E2, UBE2D2, UBE2D4, UBE2D3, UBE2D1, UBE2E1, 461941 [UBE2D]).
- FRK phosphorylates DOK2.
- SRC phosphorylates DOK2.
- TEC phosphorylates DOK2.
- RREB1 inhibits JUN.
- JUN induces expression of BMP4, PFN4 group (PFN4, PFN2, PFN3, PDE4DIP, PFN1) and DUSP10.
- DUSP10 inhibits MAPK8/MAPK10/MAPK9 by dephosphorylation.
- MAPK8/MAPK10/MAPK9 phosphorylates JUN.
- MAPK8/MAPK10/MAPK9 inhibits ETV6/ETV7 by phosphorylation.
- ETV6/ETV7 represses expression of BMP4, PFN4 group and DUSP10.
- RAC1/465884 [RAC1] activates TNIK and MAP3K9.
- TNIK phosphorylates MAP3K9 and MAP3K7.
- TNIK binds TRAF6.
- TRAF6 binds MAP3K7.
- MAP3K7 phosphorylates MAP2K7 and MAP2K4.
- MAP2K4 phosphorylates MAPK8/MAPK10/MAPK9.
- MAP2K7 phosphorylates MAPK8/MAPK10/MAPK9.
- MAP3K9 phosphorylates MAP2K7.
- PPM1B inhibits MAP3K9 and MAP3K7 by dephosphorylation.
- STRN3/STRN/STRN4 binds MAPK8/MAPK10/MAPK9, MAP2K7 and JUN.
- CYLD activates TRAF6.
- TAB2 binds TRAF6 and MAP3K7.
- MAP3K4 phosphorylates MAP2K3 group (MAP2K3, 107972404 [MAP2K3], 112206088 [MAP2K3], 746715 [MAP2K3]).
- MAP2K3 group phosphorylates MAPK11 group (MAPK11, MAPK14, MAPK13, MAPK12).
- MAPK11 group phosphorylates ATF2 and MEF2A.
- MAPK11 group indirectly induces expression of TBX2.
- ATF2 induces expression of DUOX2/DUOX1.
- MEF2A induces expression of SOD2.
- MAP3K5 phosphorylates MAP2K3 group.
- MAP3K7 phosphorylates MAP2K3 group.
- MAP3K9 phosphorylates MAP2K3 group.
- BMP4 activates BMPR1B.
- BMPR1B acts indirectly on MAPK11 group.

[Genes]
- ETS1 (451695): protein C-ets-1 isoform X1 [K02678]
- SOS2 (452897): son of sevenless homolog 2 isoform X1 [K03099]
- SOS1 (459171): son of sevenless homolog 1 isoform X2 [K03099]
- TRAF6 (451702): TNF receptor-associated factor 6 isoform X1 [K03175; EC 2.3.2.27]
- ETV6 (473366): transcription factor ETV6 isoform X1 [K03211]
- ETV7 (747854): transcription factor ETV7 isoform X1 [K03211]
- RASA1 (461762): ras GTPase-activating protein 1 isoform X3 [K04352]
- EGFR (463415): epidermal growth factor receptor isoform X2 [K04361; EC 2.7.10.1]
- GRB2 (737245): growth factor receptor-bound protein 2 [K04364]
- BRAF (463781): serine/threonine-protein kinase B-raf isoform X2 [K04365; EC 2.7.11.1]
- MAP2K1 (450188): dual specificity mitogen-activated protein kinase kinase 1 [K04368; EC 2.7.12.2]
- MAPK3 (454037): mitogen-activated protein kinase 3 isoform X1 [K04371; EC 2.7.11.24]
- MAPK1 (458680): mitogen-activated protein kinase 1 [K04371; EC 2.7.11.24]
- PPP2CA (100614247): serine/threonine-protein phosphatase 2A catalytic subunit alpha isoform [K04382; EC 3.1.3.16]
- PPP2CB (464100): serine/threonine-protein phosphatase 2A catalytic subunit beta isoform [K04382; EC 3.1.3.16]
- 471633: serine/threonine-protein phosphatase 2A catalytic subunit alpha isoform [K04382; EC 3.1.3.16]
- 465884: ras-related C3 botulinum toxin substrate 1-like [K04392]
- RAC1 (741907): ras-related C3 botulinum toxin substrate 1 [K04392]
- TAB2 (463057): TGF-beta-activated kinase 1 and MAP3K7-binding protein 2 isoform X1 [K04404]
- MAP3K9 (467498): mitogen-activated protein kinase kinase kinase 9 isoform X1 [K04417; EC 2.7.11.25]
- MAP3K5 (463023): mitogen-activated protein kinase kinase kinase 5 isoform X1 [K04426; EC 2.7.11.25]
- MAP3K7 (462888): mitogen-activated protein kinase kinase kinase 7 isoform X1 [K04427; EC 2.7.11.25]
- MAP3K4 (463119): mitogen-activated protein kinase kinase kinase 4 isoform X1 [K04428; EC 2.7.11.25]
- MAP2K4 (455065): dual specificity mitogen-activated protein kinase kinase 4 isoform X1 [K04430; EC 2.7.12.2]
- MAP2K7 (743199): dual specificity mitogen-activated protein kinase kinase 7 isoform X3 [K04431; EC 2.7.12.2]
- 107972404: dual specificity mitogen-activated protein kinase kinase 3 isoform X1 [K04432; EC 2.7.12.2]
- 112206088: dual specificity mitogen-activated protein kinase kinase 3-like [K04432; EC 2.7.12.2]
- MAP2K3 (454515): mitogen-activated protein kinase kinase 3 [K04432; EC 2.7.12.2]
- 746715: dual specificity mitogen-activated protein kinase kinase 3-like; K04432 mitogen-activated protein kinase kinase 3 [K04432; EC 2.7.12.2]
- MAPK8 (450445): mitogen-activated protein kinase 8 isoform X1 [K04440; EC 2.7.11.24]
- MAPK10 (461358): mitogen-activated protein kinase 10 isoform X3 [K04440; EC 2.7.11.24]
- MAPK9 (462336): mitogen-activated protein kinase 9 isoform X1 [K04440; EC 2.7.11.24]
- MAPK11 (104003820): mitogen-activated protein kinase 11 [K04441; EC 2.7.11.24]
- MAPK14 (450161): mitogen-activated protein kinase 14 [K04441; EC 2.7.11.24]
- MAPK13 (462644): mitogen-activated protein kinase 13 [K04441; EC 2.7.11.24]
- MAPK12 (747077): mitogen-activated protein kinase 12 isoform X1 [K04441; EC 2.7.11.24]
- JUN (456893): transcription factor AP-1 [K04448]
- ATF2 (101059354): cyclic AMP-dependent transcription factor ATF-2 [K04450]
- ATF2 (739083): activating transcription factor 2 [K04450]
- PPM1B (470365): protein phosphatase 1B isoform X4 [K04461; EC 3.1.3.16]
- TLE6 (456380): transducin-like enhancer protein 6 isoform X1 [K04497]
- TLE2 (456381): transducin-like enhancer protein 2 isoform X1 [K04497]
- TLE4 (464544): transducin-like enhancer protein 4 isoform X9 [K04497]
- TLE1 (464546): transducin-like enhancer protein 1 isoform X3 [K04497]
- TLE3 (467717): transducin-like enhancer protein 3 isoform X15 [K04497]
- TLE7 (468016): transducin-like enhancer protein 7 [K04497]
- SIAH1 (465153): E3 ubiquitin-protein ligase SIAH1 [K04506; EC 2.3.2.27]
- 473557: E3 ubiquitin-protein ligase SIAH1-like [K04506; EC 2.3.2.27]
- 112204045: LOW QUALITY PROTEIN: F-box-like/WD repeat-containing protein TBL1Y [K04508]
- TBL1Y (465981): LOW QUALITY PROTEIN: F-box-like/WD repeat-containing protein TBL1Y [K04508]
- TBL1XR1 (471003): F-box-like/WD repeat-containing protein TBL1XR1 isoform X1 [K04508]
- TBL1X (741354): F-box-like/WD repeat-containing protein TBL1X isoform X2 [K04508]
- SOD2 (449634): superoxide dismutase [Mn], mitochondrial [K04564; EC 1.15.1.1]
- BMP4 (107968170): bone morphogenetic protein 4 isoform X1 [K04662]
- ROS1 (472108): proto-oncogene tyrosine-protein kinase ROS isoform X6 [K05088; EC 2.7.10.1]
- SRC (458229): proto-oncogene tyrosine-protein kinase Src isoform X1 [K05704; EC 2.7.10.2]
- PFN4 (100611207): profilin-4 [K05759]
- PFN2 (460989): profilin-2 isoform X2 [K05759]
- PFN3 (471759): profilin-3 [K05759]
- PDE4DIP (737948): phosphodiesterase 4D interacting protein [K05759]
- PFN1 (748477): profilin-1 [K05759]
- SHC1 (457351): SHC-transforming protein 1 isoform X7 [K06279]
- UBE2E3 (459792): ubiquitin-conjugating enzyme E2 E3 [K06689; EC 2.3.2.23]
- UBE2E2 (460225): ubiquitin-conjugating enzyme E2 E2 isoform X2 [K06689; EC 2.3.2.23]
- 461941: ubiquitin-conjugating enzyme E2 D3-like [K06689; EC 2.3.2.23]
- UBE2D2 (462108): ubiquitin-conjugating enzyme E2 D2 [K06689; EC 2.3.2.23]
- UBE2D4 (463379): ubiquitin-conjugating enzyme E2 D4 isoform X5 [K06689; EC 2.3.2.23]
- UBE2D3 (745118): ubiquitin-conjugating enzyme E2 D3 isoform X1 [K06689; EC 2.3.2.23]
- UBE2D1 (745141): ubiquitin-conjugating enzyme E2 D1 isoform X2 [K06689; EC 2.3.2.23]
- UBE2E1 (750105): ubiquitin-conjugating enzyme E2 E1 isoform X1 [K06689; EC 2.3.2.23]
- PTPN11 (748225): tyrosine-protein phosphatase non-receptor type 11 isoform X1 [K07293; EC 3.1.3.48]
- TEC (461343): tyrosine-protein kinase Tec isoform X5 [K07364; EC 2.7.10.2]
- KRAS (473387): GTPase KRas isoform X1 [K07827]
- NR2E1 (472088): nuclear receptor subfamily 2 group E member 1 isoform X2 [K08545]
- CYLD (465165): ubiquitin carboxyl-terminal hydrolase CYLD isoform X4 [K08601; EC 3.4.19.12]
- TNIK (460849): TRAF2 and NCK-interacting protein kinase isoform X3 [K08840; EC 2.7.11.1]
- FRK (462953): tyrosine-protein kinase FRK [K08892; EC 2.7.10.2]
- MEF2A (453680): myocyte-specific enhancer factor 2A isoform X8 [K09260]
- TBX2 (454800): T-box transcription factor TBX2 isoform X2 [K10176]
- 112207453: LOW QUALITY PROTEIN: ras GTPase-activating protein 3-like [K12380]
- RASA3 (452684): ras GTPase-activating protein 3 isoform X1 [K12380]
- DUOX2 (453395): dual oxidase 2 isoform X1 [K13411; EC 1.6.3.1, 1.11.1.-]
- DUOX1 (467673): dual oxidase 1 isoform X2 [K13411; EC 1.6.3.1, 1.11.1.-]
- BMPR1B (461683): bone morphogenetic protein receptor type-1B isoform X1 [K13578; EC 2.7.11.30]
- XPO1 (459534): exportin-1 isoform X1 [K14290]
- 104006265: 14-3-3 protein theta-like [K16197]
- 129138643: 14-3-3 protein zeta/delta-like [K16197]
- YWHAB (458272): 14-3-3 protein beta/alpha [K16197]
- YWHAQ (470302): 14-3-3 protein theta [K16197]
- YWHAZ (472830): 14-3-3 protein zeta/delta [K16197]
- 741140: 14-3-3 protein zeta/delta-like [K16197]
- SPRY2 (452616): protein sprouty homolog 2 [K17383]
- CNKSR2 (465531): connector enhancer of kinase suppressor of Ras 2 [K17536]
- STRN3 (452838): striatin-3 isoform X1 [K17608]
- STRN (470350): striatin isoform X1 [K17608]
- STRN4 (746354): striatin-4 isoform X1 [K17608]
- KSR2 (742520): kinase suppressor of Ras 2 isoform X1 [K18529; EC 2.7.11.1]
- RREB1 (462416): ras-responsive element-binding protein 1 isoform X2 [K20210]
- PROX1 (457728): prospero homeobox protein 1 isoform X2 [K20211]
- DUSP10 (469145): dual specificity protein phosphatase 10 [K20216; EC 3.1.3.16, 3.1.3.48]
- IPO7 (748139): importin-7 isoform X1 [K20223]
- CIC (456073): protein capicua homolog isoform X9 [K20225]
- DOK2 (464036): docking protein 2 [K20234]
- SAMD10 (100609098): sterile alpha motif domain-containing protein 10/12 [K28209]
- SAMD12 (737476): sterile alpha motif domain-containing protein 10/12 [K28209]
